Bordetella parapertussis H101
=============================

Carbohydrate-active enzymes of this genome, by CAZy family (locus or protein name [GenBank protein]).
Taxonomy ID: 519
Lineage: cellular organisms; Bacteria; Pseudomonadati; Pseudomonadota; Betaproteobacteria; Burkholderiales; Alcaligenaceae; Bordetella
Glycoside Hydrolases (GH) in 15 proteins; GlycosylTransferases (GT) in 39 proteins; Carbohydrate Esterases (CE) in 3 proteins; Carbohydrate-Binding Modules (CBM) in 5 proteins

GH3 (1): FYA50_09000 (NagZ) [QGE69797.1]
GH23 (2): FYA50_05890 [QGE69257.1]; FYA50_01045 [QGE68389.1]
GH23+CBM50+CBM50 (1): FYA50_19560 [QGE71676.1]
GH31 (1): FYA50_18960 [QGE71572.1]
GH73 (1): FYA50_07615 (FlgJ) [QGE69557.1]
GH77 (1): FYA50_14795 (MalQ) [QGE70812.1]
GH102 (1): FYA50_21130 [QGE71966.1]
GH103 (2): FYA50_15875 (MltB) [QGE71001.1]; FYA50_16170 [QGE71052.1]
GHnc (3): FYA50_12230 [QGE70378.1]; FYA50_20580 [QGE71866.1]; FYA50_07940 (MltG) [QGE69615.1]
GT1 (1): FYA50_02465 [QGE68653.1]
GT2 (5): FYA50_08705 [QGE69749.1]; FYA50_11825 (PgaC) [QGE70309.1]; FYA50_19495 [QGE71664.1]; FYA50_15130 [QGE70872.1]; FYA50_18290 [QGE71450.1]
GT4 (16): FYA50_00785 [QGE68341.1]; FYA50_08725 [QGE69753.1]; FYA50_04065 [QGE68935.1]; FYA50_01110 [QGE68402.1]; FYA50_00750 [QGE72226.1]; FYA50_04055 [QGE68933.1]; FYA50_00705 [QGE68327.1]; FYA50_15110 [QGE70868.1]; FYA50_21500 [QGE72034.1]; FYA50_04060 [QGE68934.1]; FYA50_08710 [QGE69750.1]; FYA50_08695 [QGE69747.1]; FYA50_00465 [QGE68281.1]; FYA50_01005 [QGE68382.1]; FYA50_04045 [QGE68931.1]; FYA50_00770 [QGE68338.1]
GT5 (1): FYA50_14755 (GlgA) [QGE70810.1]
GT9 (2): FYA50_00810 (WaaC) [QGE68346.1]; FYA50_08740 [QGE69756.1]
GT19 (1): FYA50_07850 (LpxB) [QGE69600.1]
GT28 (1): FYA50_19090 (MurG) [QGE71597.1]
GT30 (1): FYA50_00815 [QGE68347.1]
GT51 (4): FYA50_00380 [QGE68265.1]; FYA50_13165 (PbpC) [QGE70544.1]; FYA50_20010 (MtgA) [QGE71759.1]; FYA50_08310 [QGE69677.1]
GT104 (1): FYA50_12210 (EarP) [QGE70374.1]
GT119 (2): FYA50_19095 (FtsW) [QGE71598.1]; FYA50_20645 (RodA) [QGE71878.1]
GT121 (1): FYA50_17670 [QGE71333.1]
GTnc (3): FYA50_00745 [QGE68334.1]; FYA50_00680 [QGE68322.1]; FYA50_17675 [QGE71334.1]
CE4 (1): FYA50_03515 [QGE68837.1]
CE4+GH153 (1): FYA50_11830 (PgaB) [QGE70310.1]
CE11 (1): FYA50_19060 [QGE71591.1]
CBM48+GH13 (1): FYA50_14770 (GlgB) [QGE70811.1]
CBM50 (3): FYA50_15560 [QGE70943.1]; FYA50_02575 (LysM) [QGE68670.1]; FYA50_00115 [QGE68214.1]